Organism: Buttiauxella noackiae ATCC 51607. Proteins placed by automatic annotation (unreviewed entries).

Sub-pathway: (R)-pantoate from 3-methyl-2-oxobutanoate
Step 1 of 2: 3-methyl-2-oxobutanoate hydroxymethyltransferase (EC 2.1.2.11). Genes: panB (M979_4259, A0A1B7HGQ6)
  (6R)-5,10-methylene-5,6,7,8-tetrahydrofolate + 3-methyl-2-oxobutanoate + H2O = 2-dehydropantoate + (6S)-5,6,7,8-tetrahydrofolate [RHEA:11824]
Step 2 of 2: 2-dehydropantoate 2-reductase (EC 1.1.1.169). Genes: M979_0109 (A0A1B7I1L4)
  (R)-pantoate + NADP(+) = 2-dehydropantoate + NADPH + H(+) [RHEA:16233]

Sub-pathway: beta-alanine from L-aspartate
Step 1 of 1: aspartate 1-decarboxylase (EC 4.1.1.11). Genes: panD (M979_4257, A0A1B7HGU8)
  L-aspartate + H(+) = beta-alanine + CO2 [RHEA:19497]

Sub-pathway: (R)-pantothenate from (R)-pantoate and beta-alanine
Step 1 of 1: pantoate--beta-alanine ligase (AMP-forming) (EC 6.3.2.1). Genes: panC (M979_4258, A0A1B7HGN3)
  (R)-pantoate + beta-alanine + ATP = (R)-pantothenate + AMP + diphosphate + H(+) [RHEA:10912]

Pathway: (R)-pantothenate biosynthesis (cofactor biosynthesis) in Buttiauxella noackiae ATCC 51607.
